Organism: Mus musculus
Source: Rat Genome Database disease ontology annotations
Evidence codes: ISO sequence orthology

Genes annotated directly (1):
- Camk2a (calcium/calmodulin-dependent protein kinase II alpha): ISO from OMIM; ISO from ClinVar PMID:25741868

Disease: autosomal recessive intellectual developmental disorder 63
An autosomal recessive intellectual developmental disorder that has material basis in homozygous mutation in the CAMK2A gene on chromosome 5q32.
Identifier: DOID:0081224
Synonyms: INTELLECTUAL DISABILITY, AUTOSOMAL RECESSIVE 63; mental retardation, autosomal recessive 63; MRT63
Parent terms: is a autosomal recessive intellectual developmental disorder
